5-phospho-alpha-D-ribose 1-diphosphate biosynthesis in Lactococcus fujiensis JCM 16395

Class: Metabolic intermediate biosynthesis. Proteins placed by automatic annotation (unreviewed entries).

Sub-pathway: 5-phospho-alpha-D-ribose 1-diphosphate from D-ribose 5-phosphate (route I)
Step 1 of 1: ribose-phosphate diphosphokinase (EC 2.7.6.1). Genes: prs (RT41_GL001967, A0A2A5RJN0)
  D-ribose 5-phosphate + ATP = 5-phospho-alpha-D-ribose 1-diphosphate + AMP + H(+) [RHEA:15609]

Not placed at a step:
Member: phosphopentomutase (EC 5.4.2.7). Genes: deoB (RT41_GL000689, A0A2A5RNG6)
  2-deoxy-alpha-D-ribose 1-phosphate = 2-deoxy-D-ribose 5-phosphate [RHEA:27658]
  alpha-D-ribose 1-phosphate = D-ribose 5-phosphate [RHEA:18793]
